Organism: Oryza rufipogon

Inferred computationally, by protein orthology, from the curated rice pathway; names of forms and residue numbers follow that pathway's proteins.

Steps, following the curated links (steps without a link are placed after those that make their inputs):

Step 1: Branched-chain amino acid aminotransferase
Reaction: 2OG + L-Val => KIV + L-Glu
Takes place in: cytosol
Catalyst: branched-chain-amino-acid transaminase, branched-chain-amino-acid:2-oxoglutarate transaminase activity (EC 2.6.1.42)
Where:
  2OG = 2-oxoglutarate(2-)
  L-Val = L-valine zwitterion
  KIV = 3-methyl-2-oxobutanoate
  L-Glu = L-glutamate(1-)
  branched-chain-amino-acid transaminase = any of ORUFI05G27290, ORUFI04G23020, ORUFI03G12540
Follows, from another pathway: dihydroxy-acid dehydratase
Next: step 2

Step 2: 3-methyl-2-oxobutanoate hydroxymethyltransferase
Reaction: 5,10-methylene-THF + KIV + H2O => 2-dehydropantoate + THF
Takes place in: cytosol
Catalyst: ORUFI01G08660, 3-methyl-2-oxobutanoate hydroxymethyltransferase activity (EC 2.1.2.11)
Where:
  5,10-methylene-THF = (6R)-5,10-methylenetetrahydrofolic acid
  2-dehydropantoate = 2-dehydropantoic acid
  THF = (6S)-5,6,7,8-tetrahydrofolate(2-)

Step 3: Pantoate--beta-alanine ligase
Reaction: L-pantoate + b-Ala + ATP => PanK + PPi + AMP
Takes place in: cytosol
Catalyst: ORUFI03G42990, pantoate-beta-alanine ligase activity (EC 6.3.2.1)
Where:
  L-pantoate = (R)-pantoate
  b-Ala = beta-alanine zwitterion
  PanK = (R)-pantothenate
Leads on, in another pathway, to: Pantothenate kinase

Participating genes (5): ORUFI01G08660, ORUFI03G12540, ORUFI03G42990, ORUFI04G23020, ORUFI05G27290

Pathway: Pantothenate biosynthesis I
Plant Reactome R-ORU-1119496; GO: pantothenate biosynthetic process (GO:0015940)

Parent pathway: Cofactor biosyntheses